DUMP biosynthesis in Sphingomonas melonis

Class: Pyrimidine metabolism. Proteins placed by automatic annotation (unreviewed entries).

Sub-pathway: dUMP from dCTP (dUTP route)
Step 1 of 2: dCTP deaminase (EC 3.5.4.13). Genes: dcd (HD841_001157, A0A7Y9K029)
  dCTP + H2O + H(+) = dUTP + NH4(+) [RHEA:22680]
Step 2 of 2: dUTP diphosphatase (EC 3.6.1.23). Genes: dut (HD841_004102, A0A7Y9FRR4)
  dUTP + H2O = dUMP + diphosphate + H(+) [RHEA:10248]
